Urate degradation in Pseudonaja textilis

Class: Purine metabolism. Proteins placed by automatic annotation (unreviewed entries).

Sub-pathway: (S)-allantoin from urate
Step 1 of 3: factor independent urate hydroxylase (EC 1.7.3.3). Genes: ENSPTXG00000006359.1 (A0A670YA41)
  urate + O2 + H2O = 5-hydroxyisourate + H2O2 [RHEA:21368]
